Organism: Triticum dicoccoides
Source: MapMan bin assignment (PLAZA 5.0)

Genes assigned to this bin (2):
- NUDT9 (nudix hydrolase homolog 9)
- TRIDC1AG006140

MapMan bin: Carbohydrate metabolism > nucleotide sugar biosynthesis > GDP-D-mannose biosynthesis > GDP-D-mannose pyrophosphohydrolase (NUDT9)
Identifier: 3.13.1.3
Parent bin: Carbohydrate metabolism > nucleotide sugar biosynthesis > GDP-D-mannose biosynthesis
